Pathway: Butanoate metabolism - Gallibacterium salpingitidis
KEGG pathway gss00650
Organism: Gallibacterium salpingitidis (Prokaryotes > Bacteria > other Gammaproteobacteria > Gallibacterium)
Derived from the reference map by orthology, which does not show that the pathway is active here.
Class: Metabolism > Carbohydrate metabolism

Reactions
  Succinate semialdehyde => Succinate. Succinate semialdehyde + NAD+ + H2O <=> Succinate + NADH + H+ (R00713, EC 1.2.1.16). Catalysed by succinate-semialdehyde dehydrogenase / glutarate-semialdehyde dehydrogenase: NYR30_10255.
  Succinate semialdehyde => Succinate. Succinate semialdehyde + NADP+ + H2O <=> Succinate + NADPH + H+ (R00714, EC 1.2.1.16, 1.2.1.79). Catalysed by succinate-semialdehyde dehydrogenase / glutarate-semialdehyde dehydrogenase: NYR30_10255.
  Succinate <=> Fumarate. Quinone + Succinate <=> Hydroquinone + Fumarate (R02164, EC 1.3.5.1). Catalysed by succinate dehydrogenase flavoprotein subunit: frdA (NYR30_02030); succinate dehydrogenase iron-sulfur subunit: NYR30_02035; succinate dehydrogenase subunit C: frdC (NYR30_02040); succinate dehydrogenase subunit D: frdD (NYR30_02045).
  Pyruvate => Acetyl-CoA. Acetyl-CoA + Formate <=> CoA + Pyruvate (R00212, EC 2.3.1.54). Catalysed by formate C-acetyltransferase: pflB (NYR30_09600).
  Pyruvate => (S)-2-Acetolactate. (S)-2-Acetolactate + CO2 <=> 2 Pyruvate (R00226, EC 2.2.1.6). Catalysed by acetolactate synthase I/II/III large subunit: ilvG (NYR30_00140), NYR30_05195; acetolactate synthase I/III small subunit: ilvN (NYR30_05200); acetolactate synthase II small subunit: ilvM (NYR30_00145).
  Butanal => Butanoyl-CoA. Butanal + CoA + NAD+ <=> Butanoyl-CoA + NADH + H+ (R01172, EC 1.2.1.10). Catalysed by acetaldehyde dehydrogenase / alcohol dehydrogenase: adhE (NYR30_12300).
  Crotonoyl-CoA <=> (S)-3-Hydroxybutanoyl-CoA. (S)-3-Hydroxybutanoyl-CoA <=> Crotonoyl-CoA + H2O (R03026, EC 4.2.1.17). Catalysed by 3-hydroxyacyl-CoA dehydrogenase / enoyl-CoA hydratase / 3-hydroxybutyryl-CoA epimerase: NYR30_10320.
  (S)-3-Hydroxybutanoyl-CoA <=> Acetoacetyl-CoA. (S)-3-Hydroxybutanoyl-CoA + NAD+ <=> Acetoacetyl-CoA + NADH + H+ (R01975, EC 1.1.1.35). Catalysed by 3-hydroxyacyl-CoA dehydrogenase / enoyl-CoA hydratase / 3-hydroxybutyryl-CoA epimerase: NYR30_10320.
  (S)-3-Hydroxybutanoyl-CoA <=> (R)-3-Hydroxybutanoyl-CoA (R03276, EC 5.1.2.3). Catalysed by 3-hydroxyacyl-CoA dehydrogenase / enoyl-CoA hydratase / 3-hydroxybutyryl-CoA epimerase: NYR30_10320.
